Target: ANXA6
Organism: Homo sapiens
Evidence: text mining, prediction, high-throughput screens or automatic expansion of pathway diagrams; not curated as such by hand
Identifier: P08133
Protein name: Annexin A6

Text-mined or predicted regulation:
1. E2F4 (Transcription factor E2F4) regulates transcription of ANXA6 [HTRIdb, PAZAR, DoRothEA confidence D; PMID 17531812]
2. Transcription factors without a cited paper, each regulates transcription of ANXA6: ARID3A, ATF2, BATF, BCL11A, BCL6, CLOCK, CREM, EBF1, IRF4, MAF, MEF2A, MEF2C, NFKB1, NFKB2, PAX5, POU2F2, RBPJ, RELB, RUNX3, SMAD1, TCF3, ZBED1, ZNF207 [ReMap, DoRothEA confidence D]; CEBPA, CTCF, E2F1, EGR1, ESR1, ETS1, FOS, HNF4A, STAT1, TAL1, TFAP2C, ZNF263 [PAZAR, DoRothEA confidence D]; ESR2 [JASPAR, ReMap, DoRothEA confidence C]; FOXA1 [ENCODE-proximal, PAZAR, DoRothEA confidence D]
3. Phosphorylation at Thr48 by TNNI3K [PhosphoNetworks]